Transport, Inner Membrane in Brenneria goodwinii OBR1 (part 1 of 2)
Subsystem of EMBL GEMs Brenneria goodwinii OBR1, a genome-scale metabolic model of Brenneria goodwinii OBR1. It holds 263 reactions and 229 genes.
The model file names no subsystems; reactions are grouped by the subsystem or pathway that their identifiers have in BiGG, VMH, KEGG or MetaCyc, so a group may be only a fragment of its pathway.

1. 1,2 diacylglycerol transport via flipping (periplasm to cytoplasm, n-C16:1)
   1,2-Diacyl-sn-glycerol (dihexadec-9-enoyl, n-C16:1) [periplasm] => 1,2-Diacyl-sn-glycerol (dihexadec-9-enoyl, n-C16:1) [cytosol]

2. 1,2 diacylglycerol transport via flipping (periplasm to cytoplasm, n-C18:1)
   1,2-Diacyl-sn-glycerol (dioctadec-11-enoyl, n-C18:1) [periplasm] => 1,2-Diacyl-sn-glycerol (dioctadec-11-enoyl, n-C18:1) [cytosol]

3. (R)-Propane-1,2-diol facilitated transport (periplasm)
   (R)-Propane-1,2-diol [periplasm] <=> (R)-Propane-1,2-diol [cytosol]

4. 2,3-diaminopropionate transport in via proton symport
   2,3-diaminopropionate [periplasm] + H+ [periplasm] => 2,3-diaminopropionate [cytosol] + H+ [cytosol]

5. 2-Acyl-sn-glycero-3-phosphatidate (n-C12:0) transporter via facilitated diffusion (periplasm)
   2-dodecanoyl-sn-glycerol 3-phosphate [periplasm] => 2-dodecanoyl-sn-glycerol 3-phosphate [cytosol]
   Genes: lplT

6. 2-Acyl-sn-glycero-3-phosphatidate (n-C14:0) transporter via facilitated diffusion (periplasm)
   2-tetradecanoyl-sn-glycerol 3-phosphate [periplasm] => 2-tetradecanoyl-sn-glycerol 3-phosphate [cytosol]
   Genes: lplT

7. 2-Acyl-sn-glycero-3-phosphatidate (n-C14:1) transporter via facilitated diffusion (periplasm)
   2-tetradec-7-enoyl-sn-glycerol 3-phosphate [periplasm] => 2-tetradec-7-enoyl-sn-glycerol 3-phosphate [cytosol]
   Genes: lplT

8. 2-Acyl-sn-glycero-3-phosphatidate (n-C16:0) transporter via facilitated diffusion (periplasm)
   2-hexadecanoyl-sn-glycerol 3-phosphate [periplasm] => 2-hexadecanoyl-sn-glycerol 3-phosphate [cytosol]
   Genes: lplT

9. 2-Acyl-sn-glycero-3-phosphatidate (n-C16:1) transporter via facilitated diffusion (periplasm)
   2-hexadec-9-enoyl-sn-glycerol 3-phosphate [periplasm] => 2-hexadec-9-enoyl-sn-glycerol 3-phosphate [cytosol]
   Genes: lplT

10. 2-Acyl-sn-glycero-3-phosphatidate (n-C18:0) transporter via facilitated diffusion (periplasm)
   2-octadecanoyl-sn-glycerol 3-phosphate [periplasm] => 2-octadecanoyl-sn-glycerol 3-phosphate [cytosol]
   Genes: lplT

11. 2-Acyl-sn-glycero-3-phosphatidate (n-C18:1) transporter via facilitated diffusion (periplasm)
   2-octadec-11-enoyl-sn-glycerol 3-phosphate [periplasm] => 2-octadec-11-enoyl-sn-glycerol 3-phosphate [cytosol]
   Genes: lplT

12. 2-Acyl-sn-glycero-3-phosphoethanolamine (n-C12:0) transporter via facilitated diffusion (periplasm)
   2-Acyl-sn-glycero-3-phosphoethanolamine (n-C12:0) [periplasm] => 2-Acyl-sn-glycero-3-phosphoethanolamine (n-C12:0) [cytosol]
   Genes: lplT

13. 2-Acyl-sn-glycero-3-phosphoethanolamine (n-C14:0) transporter via facilitated diffusion (periplasm)
   2-Acyl-sn-glycero-3-phosphoethanolamine (n-C14:0) [periplasm] => 2-Acyl-sn-glycero-3-phosphoethanolamine (n-C14:0) [cytosol]
   Genes: lplT

14. 2-Acyl-sn-glycero-3-phosphoethanolamine (n-C14:1) transporter via facilitated diffusion (periplasm)
   2-Acyl-sn-glycero-3-phosphoethanolamine (n-C14:1) [periplasm] => 2-Acyl-sn-glycero-3-phosphoethanolamine (n-C14:1) [cytosol]
   Genes: lplT

15. 2-Acyl-sn-glycero-3-phosphoethanolamine (n-C16:0) transporter via facilitated diffusion (periplasm)
   2-Acyl-sn-glycero-3-phosphoethanolamine (n-C16:0) [periplasm] => 2-Acyl-sn-glycero-3-phosphoethanolamine (n-C16:0) [cytosol]
   Genes: lplT

16. 2-Acyl-sn-glycero-3-phosphoethanolamine (n-C16:1) transporter via facilitated diffusion (periplasm)
   2-Acyl-sn-glycero-3-phosphoethanolamine (n-C16:1) [periplasm] => 2-Acyl-sn-glycero-3-phosphoethanolamine (n-C16:1) [cytosol]
   Genes: lplT

17. 2-Acyl-sn-glycero-3-phosphoethanolamine (n-C18:0) transporter via facilitated diffusion (periplasm)
   2-Acyl-sn-glycero-3-phosphoethanolamine (n-C18:0) [periplasm] => 2-Acyl-sn-glycero-3-phosphoethanolamine (n-C18:0) [cytosol]
   Genes: lplT

18. 2-Acyl-sn-glycero-3-phosphoethanolamine (n-C18:1) transporter via facilitated diffusion (periplasm)
   2-Acyl-sn-glycero-3-phosphoethanolamine (n-C18:1) [periplasm] => 2-Acyl-sn-glycero-3-phosphoethanolamine (n-C18:1) [cytosol]
   Genes: lplT

19. 2-Acyl-sn-glycero-3-phosphoglycerol (n-C12:0) transporter via facilitated diffusion (periplasm)
   2-Acyl-sn-glycero-3-phosphoglycerol (n-C12:0) [periplasm] => 2-Acyl-sn-glycero-3-phosphoglycerol (n-C12:0) [cytosol]
   Genes: lplT

20. 2-Acyl-sn-glycero-3-phosphoglycerol (n-C14:0) transporter via facilitated diffusion (periplasm)
   2-Acyl-sn-glycero-3-phosphoglycerol (n-C14:0) [periplasm] => 2-Acyl-sn-glycero-3-phosphoglycerol (n-C14:0) [cytosol]
   Genes: lplT

21. 2-Acyl-sn-glycero-3-phosphoglycerol (n-C14:1) transporter via facilitated diffusion (periplasm)
   2-Acyl-sn-glycero-3-phosphoglycerol (n-C14:1) [periplasm] => 2-Acyl-sn-glycero-3-phosphoglycerol (n-C14:1) [cytosol]
   Genes: lplT

22. 2-Acyl-sn-glycero-3-phosphoglycerol (n-C16:0) transporter via facilitated diffusion (periplasm)
   2-Acyl-sn-glycero-3-phosphoglycerol (n-C16:0) [periplasm] => 2-Acyl-sn-glycero-3-phosphoglycerol (n-C16:0) [cytosol]
   Genes: lplT

23. 2-Acyl-sn-glycero-3-phosphoglycerol (n-C16:1) transporter via facilitated diffusion (periplasm)
   2-Acyl-sn-glycero-3-phosphoglycerol (n-C16:1) [periplasm] => 2-Acyl-sn-glycero-3-phosphoglycerol (n-C16:1) [cytosol]
   Genes: lplT

24. 2-Acyl-sn-glycero-3-phosphoglycerol (n-C18:0) transporter via facilitated diffusion (periplasm)
   2-Acyl-sn-glycero-3-phosphoglycerol (n-C18:0) [periplasm] => 2-Acyl-sn-glycero-3-phosphoglycerol (n-C18:0) [cytosol]
   Genes: lplT

25. 2-Acyl-sn-glycero-3-phosphoglycerol (n-C18:1) transporter via facilitated diffusion (periplasm)
   2-Acyl-sn-glycero-3-phosphoglycerol (n-C18:1) [periplasm] => 2-Acyl-sn-glycero-3-phosphoglycerol (n-C18:1) [cytosol]
   Genes: lplT

26. 2DHGLCNkt tpp
   H+ [periplasm] + 2-Dehydro-D-gluconate [periplasm] => H+ [cytosol] + 2-Dehydro-D-gluconate [cytosol]
   Genes: ACN28R_RS10455

27. 3,4DHBZ1t LPAREN pp RPAREN
   H+ [periplasm] + 3,4-Dihydroxybenzoate [periplasm] <=> H+ [cytosol] + 3,4-Dihydroxybenzoate [cytosol]
   Genes: WP_048637570.1

28. 3-hydroxypropionate transport via proton symport (periplasm)
   3-Hydroxypropanoate [cytosol] + H+ [cytosol] => 3-Hydroxypropanoate [periplasm] + H+ [periplasm]

29. H+/Isovalerate symport (periplasm)
   H+ [periplasm] + 3-Methylbutanoic acid [periplasm] => H+ [cytosol] + 3-Methylbutanoic acid [cytosol]
   Genes: WP_048637367.1

30. Na+/Isovalerate symport (periplasm)
   Sodium [periplasm] + 3-Methylbutanoic acid [periplasm] => Sodium [cytosol] + 3-Methylbutanoic acid [cytosol]
   Genes: WP_048637367.1

31. 4 hydroxyphenylacetate transport in via proton symport periplasm
   H+ [periplasm] + 4-Hydroxyphenylacetate [periplasm] => H+ [cytosol] + 4-Hydroxyphenylacetate [cytosol]
   Genes: WP_048636470.1 or ACN28R_RS19145 or WP_048637577.1

32. Acetoacetate transport via proton symport  (periplasm)
   Acetoacetate [periplasm] + H+ [periplasm] <=> Acetoacetate [cytosol] + H+ [cytosol]
   Genes: ACN28R_RS12825

33. Acetaldehyde reversible transport (periplasm)
   Acetaldehyde [periplasm] <=> Acetaldehyde [cytosol]
   Genes: none (spontaneous)

34. N-Acetyl-D-glucosamine transport via PEP:Pyr PTS  (periplasm)
   Phosphoenolpyruvate [cytosol] + N-Acetyl-D-glucosamine [periplasm] => N-Acetyl-D-glucosamine 6-phosphate [cytosol] + Pyruvate [cytosol]
   Genes: (ptsH and WP_048635665.1) or (ptsH and crr and ptsG) or (ptsH and WP_048636056.1 and crr and ptsG)

35. Pyruvate reversible transport via proton symport (periplasm)
   H+ [periplasm] + Pyruvate [periplasm] <=> H+ [cytosol] + Pyruvate [cytosol]
   Genes: WP_048637367.1

36. N-acetyl-D-mannosamine transport via PTS  (periplasm)
   Phosphoenolpyruvate [cytosol] + N-Acetyl-D-mannosamine [periplasm] => N-Acetyl-D-mannosamine 6-phosphate [cytosol] + Pyruvate [cytosol]
   Genes: (ptsH and manX and ACN28R_RS08385 and ACN28R_RS08390) or (ptsH and WP_048636056.1 and manX and ACN28R_RS08385 and ACN28R_RS08390)

37. N-acetylmuramate transport via PEP:Pyr PTS (periplasm)
   Phosphoenolpyruvate [cytosol] + N-Acetylmuramate [periplasm] => N-acetylmuramate 6-phosphate [cytosol] + Pyruvate [cytosol]
   Genes: ptsH and WP_048636056.1 and crr and WP_048639540.1

38. O-Acetyl-L-serine export via facilitated transport
   O-Acetyl-L-serine [cytosol] => O-Acetyl-L-serine [periplasm]
   Genes: WP_048636195.1 or ACN28R_RS18315 or WP_048637228.1

39. Acetate reversible transport via proton symport (periplasm)
   Acetate [periplasm] + H+ [periplasm] <=> Acetate [cytosol] + H+ [cytosol]
   Genes: WP_048637367.1 or WP_048638682.1

40. Na+/Acetate symport (periplasm)
   Acetate [periplasm] + Sodium [periplasm] <=> Acetate [cytosol] + Sodium [cytosol]
   Genes: actP or WP_048637367.1

41. Adenine transport via proton symport (reversible) (periplasm)
   Adenine [periplasm] + H+ [periplasm] <=> Adenine [cytosol] + H+ [cytosol]
   Genes: ACN28R_RS15055 or ACN28R_RS18455 or ACN28R_RS18850

42. Adenosine transport in via proton symport (periplasm)
   Adenosine [periplasm] + H+ [periplasm] <=> Adenosine [cytosol] + H+ [cytosol]
   Genes: WP_082153039.1

43. D-alanyl-D-alanine (DalaDala) transport via ABC system (periplasm)
   ATP [cytosol] + H2O [cytosol] + D-Alanyl-D-alanine [periplasm] => ADP [cytosol] + D-Alanyl-D-alanine [cytosol] + H+ [cytosol] + Phosphate [cytosol]
   Genes: (WP_048636702.1 and ACN28R_RS18200 and ddpC and ACN28R_RS18210 and WP_048636706.1) or (dppA and dppB and dppC and dppD and dppF)

44. L-alanine transport in via proton symport (periplasm)
   L-Alanine [periplasm] + H+ [periplasm] => L-Alanine [cytosol] + H+ [cytosol]
   Genes: WP_048637096.1 or WP_048639353.1

45. Allantoin transport in via proton symport (periplasm)
   Allantoin [periplasm] + H+ [periplasm] <=> Allantoin [cytosol] + H+ [cytosol]

46. Arbutin transport via PEP:Pyr PTS (periplasm)
   Phosphoenolpyruvate [cytosol] + Arbutin [periplasm] => Arbutin 6-phosphate [cytosol] + Pyruvate [cytosol]
   Genes: (ptsH and WP_048636056.1 and WP_048637337.1) or (ptsH and WP_048636056.1 and WP_048638589.1) or (ptsH and WP_048636056.1 and WP_048639781.1)

47. L-ascorbate transport via PEP:Pyr PTS (periplasm)
   Phosphoenolpyruvate [cytosol] + L-Ascorbate [periplasm] => L-ascorbate-6-phosphate [cytosol] + Pyruvate [cytosol]
   Genes: ptsH and WP_048636056.1 and WP_048637167.1 and WP_048637168.1 and WP_048639763.1

48. L-asparagine reversible transport via proton symport (periplasm)
   L-Asparagine [periplasm] + H+ [periplasm] <=> L-Asparagine [cytosol] + H+ [cytosol]
   Genes: WP_048635959.1

49. Arsenite transporter via sodium antiport (periplasm)
   Arsenite [cytosol] + Sodium [periplasm] => Sodium [cytosol] + Arsenite [periplasm]

50. Arsenate reversible transport via symport (periplasm)
   H+ [periplasm] + Arsenate [periplasm] <=> Arsenate [cytosol] + H+ [cytosol]

51. L-aspartate transport via ABC system (periplasm), EC 3.6.3.21
   ATP [cytosol] + H2O [cytosol] + L-Aspartate [periplasm] => ADP [cytosol] + L-Aspartate [cytosol] + H+ [cytosol] + Phosphate [cytosol]
   Genes: (WP_048635676.1 and ACN28R_RS12385 and gltK and ACN28R_RS12395) or (ACN28R_RS17340 and WP_048636562.1 and ACN28R_RS17350 and ACN28R_RS17355) or (ACN28R_RS02895 and WP_048639553.1 and WP_048639554.1 and WP_048639644.1)

52. Aspartate transport via proton symport (2 H) (periplasm)
   L-Aspartate [periplasm] + 2 H+ [periplasm] => L-Aspartate [cytosol] + 2 H+ [cytosol]
   Genes: ACN28R_RS18105 or WP_048638682.1

53. L-asparate transport via proton symport (3 H) (periplasm)
   L-Aspartate [periplasm] + 3 H+ [periplasm] => L-Aspartate [cytosol] + 3 H+ [cytosol]
   Genes: ACN28R_RS16795 or ACN28R_RS10730

54. L-aspartate transport in via proton symport (periplasm)
   L-Aspartate [periplasm] + H+ [periplasm] => L-Aspartate [cytosol] + H+ [cytosol]
   Genes: WP_048639450.1

55. Beta-alanine transport in via proton symport (periplasm)
   Beta-Alanine [periplasm] + H+ [periplasm] => Beta-Alanine [cytosol] + H+ [cytosol]
   Genes: WP_048637096.1 or WP_048639353.1

56. Butanol transport via proton symport (periplasm)
   H+ [periplasm] + Butanol [periplasm] <=> H+ [cytosol] + Butanol [cytosol]

57. Butanesulfonate transport via ABC system (periplasm)
   ATP [cytosol] + H2O [cytosol] + Butanesulfonate [periplasm] => ADP [cytosol] + Butanesulfonate [cytosol] + H+ [cytosol] + Phosphate [cytosol]
   Genes: (WP_048638608.1 and WP_048638609.1 and WP_048639427.1) or (WP_048638608.1 and WP_048638609.1 and WP_082152996.1)

58. Butyrate transport via proton symport, reversible (periplasm)
   Butyrate (n-C4:0) [periplasm] + H+ [periplasm] <=> Butyrate (n-C4:0) [cytosol] + H+ [cytosol]
   Genes: ACN28R_RS12825 or WP_048637367.1

59. Butyrate transport via sodium symport (periplasm)
   Butyrate (n-C4:0) [periplasm] + Sodium [periplasm] => Butyrate (n-C4:0) [cytosol] + Sodium [cytosol]
   Genes: WP_048637367.1

60. Benzoate transport in via proton symport (periplasm)
   H+ [periplasm] + Benzoate [periplasm] => H+ [cytosol] + Benzoate [cytosol]
   Genes: WP_048638682.1 or WP_048638683.1

61. L-Cysteinylglycine (Cys-Gly) transport via ABC system (periplasm)
   ATP [cytosol] + H2O [cytosol] + Cys-Gly [periplasm] => ADP [cytosol] + Cys-Gly [cytosol] + H+ [cytosol] + Phosphate [cytosol]
   Genes: dppA and dppB and dppC and dppD and dppF

62. Chitobiose transport via PEP:Pyr PTS (periplasm)
   Phosphoenolpyruvate [cytosol] + N,N'-diacetylchitobiose [periplasm] => Diacetylchitobiose-6-phosphate [cytosol] + Pyruvate [cytosol]
   Genes: WP_048636056.1

63. CITt kt
   Citrate [periplasm] + H+ [periplasm] => Citrate [cytosol] + H+ [cytosol]
   Genes: WP_072065910.1

64. CO2 transporter via diffusion (periplasm)
   CO2 [periplasm] <=> CO2 [cytosol]
   Genes: none (spontaneous)

65. L-carnitine transport via ABC system (periplasm)
   ATP [cytosol] + H2O [cytosol] + L-Carnitine [periplasm] => ADP [cytosol] + L-Carnitine [cytosol] + H+ [cytosol] + Phosphate [cytosol]
   Genes: WP_048637704.1 and proW and WP_048637706.1

66. L-carnitine outward transport (H+ antiport)
   L-Carnitine [periplasm] + H+ [periplasm] <=> L-Carnitine [cytosol] + H+ [cytosol]
   Genes: ACN28R_RS22765 or proP

67. D-carnitine transport via ABC system (periplasm)
   ATP [cytosol] + H2O [cytosol] + D-Carnitine [periplasm] => ADP [cytosol] + D-Carnitine [cytosol] + H+ [cytosol] + Phosphate [cytosol]
   Genes: WP_048637704.1 and proW and WP_048637706.1

68. D-carnitine outward transport (H+ antiport)
   D-Carnitine [periplasm] + H+ [periplasm] <=> D-Carnitine [cytosol] + H+ [cytosol]
   Genes: ACN28R_RS22765 or proP

69. Cytosine transport in via proton symport (periplasm)
   Cytosine [periplasm] + H+ [periplasm] => Cytosine [cytosol] + H+ [cytosol]
   Genes: WP_048636124.1

70. Crotonobetaine transport via ABC system (periplasm)
   ATP [cytosol] + H2O [cytosol] + Crotonobetaine [periplasm] => ADP [cytosol] + Crotonobetaine [cytosol] + H+ [cytosol] + Phosphate [cytosol]
   Genes: WP_048637704.1 and proW and WP_048637706.1

71. Cronobetaine outward transport (H+ antiport)
   Crotonobetaine [periplasm] + H+ [periplasm] <=> Crotonobetaine [cytosol] + H+ [cytosol]
   Genes: ACN28R_RS22765 or proP

72. D-cysteine uptake via ABC system (periplasm)
   ATP [cytosol] + H2O [cytosol] + D-Cysteine [periplasm] => ADP [cytosol] + D-Cysteine [cytosol] + H+ [cytosol] + Phosphate [cytosol]

73. Cytidine transport in via proton symport (periplasm)
   Cytidine [periplasm] + H+ [periplasm] <=> Cytidine [cytosol] + H+ [cytosol]
   Genes: WP_082153039.1

74. Deoxyadenosine transport in via proton symport (periplasm)
   Deoxyadenosine [periplasm] + H+ [periplasm] => Deoxyadenosine [cytosol] + H+ [cytosol]
   Genes: WP_082153039.1

75. D-alanine transport in via proton symport (periplasm)
   D-Alanine [periplasm] + H+ [periplasm] => D-Alanine [cytosol] + H+ [cytosol]
   Genes: WP_048637096.1 or WP_048639353.1

76. Deoxycytidine transport in via proton symport (periplasm)
   Deoxycytidine [periplasm] + H+ [periplasm] => Deoxycytidine [cytosol] + H+ [cytosol]
   Genes: WP_082153039.1

77. D-lactate transport via proton symport (periplasm)
   H+ [periplasm] + D-Lactate [periplasm] <=> H+ [cytosol] + D-Lactate [cytosol]
   Genes: ACN28R_RS16255

78. Deoxy D ribose transport via proton symport periplasm
   H+ [periplasm] + Deoxyribose [periplasm] <=> H+ [cytosol] + Deoxyribose [cytosol]
   Genes: WP_048639253.1

79. D-serine transport in via proton symport (periplasm)
   H+ [periplasm] + D-Serine [periplasm] => H+ [cytosol] + D-Serine [cytosol]
   Genes: WP_048637096.1 or WP_048639353.1

80. Deoxyuridine transport in via proton symport (periplasm)
   Deoxyuridine [periplasm] + H+ [periplasm] => Deoxyuridine [cytosol] + H+ [cytosol]
   Genes: WP_082153039.1

81. Ethanesulfonate transport via ABC system (periplasm)
   ATP [cytosol] + H2O [cytosol] + Ethanesulfonate [periplasm] => ADP [cytosol] + Ethanesulfonate [cytosol] + H+ [cytosol] + Phosphate [cytosol]
   Genes: (WP_048638607.1 and WP_048638608.1 and WP_048638609.1) or (WP_048638608.1 and WP_048638609.1 and WP_048639427.1) or (WP_048638608.1 and WP_048638609.1 and WP_082152996.1) or (tauC and WP_048639420.1 and WP_048639421.1)

82. Ethanol reversible transport via diffusion (periplasm)
   Ethanol [periplasm] <=> Ethanol [cytosol]
   Genes: none (spontaneous)

83. Fructose-6-phosphate transport via phosphate antiport (periplasm)
   2 Phosphate [cytosol] + D-Fructose 6-phosphate [periplasm] => D-Fructose 6-phosphate [cytosol] + 2 Phosphate [periplasm]
   Genes: uhpT

84. Formaldehyde transport via diffusion (periplasm)
   Formaldehyde [periplasm] <=> Formaldehyde [cytosol]
   Genes: none (spontaneous)

85. Iron (II) transport via ABC system (GTP) (periplasm)
   GTP [cytosol] + H2O [cytosol] + Fe2+ [periplasm] => Fe2+ [cytosol] + GDP [cytosol] + H+ [cytosol] + Phosphate [cytosol]
   Genes: ychF

86. Iron (III) transport via ABC system (GTP) (periplasm)
   GTP [cytosol] + H2O [cytosol] + Fe3+ [periplasm] => Fe3+ [cytosol] + GDP [cytosol] + H+ [cytosol] + Phosphate [cytosol]
   Genes: ychF

87. Enterochelin transport (secretion)
   Enterochelin [cytosol] + H+ [periplasm] => H+ [cytosol] + Enterochelin [periplasm]
   Genes: entS

88. Fructoselysine transport via proton symport (periplasm)
   Fructoselysine [periplasm] + H+ [periplasm] => Fructoselysine [cytosol] + H+ [cytosol]

89. Fructose transport via PEP:Pyr PTS (f6p generating) (periplasm)
   Phosphoenolpyruvate [cytosol] + D-Fructose [periplasm] => D-Fructose 6-phosphate [cytosol] + Pyruvate [cytosol]
   Genes: (ptsH and manX and ACN28R_RS08385 and ACN28R_RS08390) or (ptsH and WP_048636056.1 and manX and ACN28R_RS08385 and ACN28R_RS08390)

90. D-fructose transport via PEP:Pyr PTS (periplasm)
   Phosphoenolpyruvate [cytosol] + D-Fructose [periplasm] => D-Fructose 1-phosphate [cytosol] + Pyruvate [cytosol]
   Genes: (ptsH and fruA and fruB) or (ptsH and WP_048636056.1 and fruA and fruB)

91. Fumarate transport via proton symport (2 H) (periplasm)
   Fumarate [periplasm] + 2 H+ [periplasm] => Fumarate [cytosol] + 2 H+ [cytosol]
   Genes: ACN28R_RS18105 or WP_048638682.1

92. Succinate:fumarate antiporter (periplasm)
   Succinate [cytosol] + Fumarate [periplasm] <=> Fumarate [cytosol] + Succinate [periplasm]
   Genes: ACN28R_RS16795 or WP_048637911.1 or ACN28R_RS10730

93. Succinate transport via proton symport (2 H) (periplasm)
   2 H+ [periplasm] + Succinate [periplasm] => 2 H+ [cytosol] + Succinate [cytosol]
   Genes: ACN28R_RS18105 or WP_048638682.1

94. Tartrate/succinate antiporter (periplasm)
   Succinate [cytosol] + L-tartrate [periplasm] <=> L-tartrate [cytosol] + Succinate [periplasm]
   Genes: WP_082152994.1

95. Succintate transport via proton symport (3 H) (periplasm)
   3 H+ [periplasm] + Succinate [periplasm] => 3 H+ [cytosol] + Succinate [cytosol]
   Genes: ACN28R_RS16795 or ACN28R_RS10730

96. Fumarate transport via proton symport (3 H) (periplasm)
   Fumarate [periplasm] + 3 H+ [periplasm] => Fumarate [cytosol] + 3 H+ [cytosol]
   Genes: ACN28R_RS16795 or WP_048637911.1 or ACN28R_RS10730

97. Sn-glycerol-3-phosphocholine transport via ABC system (periplasm)
   ATP [cytosol] + H2O [cytosol] + Sn-Glycero-3-phosphocholine [periplasm] => ADP [cytosol] + Sn-Glycero-3-phosphocholine [cytosol] + H+ [cytosol] + Phosphate [cytosol]
   Genes: (WP_048636224.1 and WP_048636657.1 and ugpA and ugpE) or (WP_048636657.1 and ugpA and ugpE and WP_048636660.1)

98. Sn-glycerol-3-phosphoethanolamine transport via ABC system (periplasm)
   ATP [cytosol] + H2O [cytosol] + Sn-Glycero-3-phosphoethanolamine [periplasm] => ADP [cytosol] + Sn-Glycero-3-phosphoethanolamine [cytosol] + H+ [cytosol] + Phosphate [cytosol]
   Genes: (WP_048636224.1 and WP_048636657.1 and ugpA and ugpE) or (WP_048636657.1 and ugpA and ugpE and WP_048636660.1)

99. Sn-glycerol-3-phosphoglycerol transport via ABC system (periplasm)
   ATP [cytosol] + H2O [cytosol] + Glycerophosphoglycerol [periplasm] => ADP [cytosol] + Glycerophosphoglycerol [cytosol] + H+ [cytosol] + Phosphate [cytosol]
   Genes: (WP_048636224.1 and WP_048636657.1 and ugpA and ugpE) or (WP_048636657.1 and ugpA and ugpE and WP_048636660.1)

100. Sn-glycerol-3-phosphoethanolamine transport via ABC system (periplasm)
   ATP [cytosol] + H2O [cytosol] + Sn-Glycero-3-phospho-1-inositol [periplasm] => ADP [cytosol] + Sn-Glycero-3-phospho-1-inositol [cytosol] + H+ [cytosol] + Phosphate [cytosol]
   Genes: (WP_048636224.1 and WP_048636657.1 and ugpA and ugpE) or (WP_048636657.1 and ugpA and ugpE and WP_048636660.1)

101. Sn-glycerol-3-phosphoserine transport via ABC system (periplasm)
   ATP [cytosol] + H2O [cytosol] + Glycerophosphoserine [periplasm] => ADP [cytosol] + Glycerophosphoserine [cytosol] + H+ [cytosol] + Phosphate [cytosol]
   Genes: (WP_048636224.1 and WP_048636657.1 and ugpA and ugpE) or (WP_048636657.1 and ugpA and ugpE and WP_048636660.1)

102. Glucose-6-phosphate transport via phosphate antiport (periplasm)
   2 Phosphate [cytosol] + D-Glucose 6-phosphate [periplasm] => D-Glucose 6-phosphate [cytosol] + 2 Phosphate [periplasm]
   Genes: uhpT

103. L-galactonate transport via proton symport (periplasm)
   L-Galactonate [periplasm] + H+ [periplasm] => L-Galactonate [cytosol] + H+ [cytosol]
   Genes: WP_048637577.1 or WP_082153133.1

104. D-galactarte transport via proton symport, reversible (periplasm)
   D-Galactarate [periplasm] + H+ [periplasm] <=> D-Galactarate [cytosol] + H+ [cytosol]
   Genes: WP_048637653.1 or ACN28R_RS06075

105. Galactitol transport via PEP:Pyr PTS (periplasm)
   Phosphoenolpyruvate [cytosol] + Galactitol [periplasm] => Galactitol 1-phosphate [cytosol] + Pyruvate [cytosol]

106. D-galacturonate transport via proton symport, reversible (periplasm)
   D-Galacturonate [periplasm] + H+ [periplasm] <=> D-Galacturonate [cytosol] + H+ [cytosol]
   Genes: ACN28R_RS15870 or WP_048636874.1

107. D-Glucosamine 6-phosphate transport via phosphate antiport (periplasm)
   2 Phosphate [cytosol] + D-Glucosamine 6-phosphate [periplasm] => D-Glucosamine 6-phosphate [cytosol] + 2 Phosphate [periplasm]
   Genes: uhpT

108. D-glucosamine transport via PEP:Pyr PTS (periplasm)
   Phosphoenolpyruvate [cytosol] + D-Glucosamine [periplasm] => D-Glucosamine 6-phosphate [cytosol] + Pyruvate [cytosol]
   Genes: (ptsH and manX and ACN28R_RS08385 and ACN28R_RS08390) or (ptsH and WP_048636056.1 and manX and ACN28R_RS08385 and ACN28R_RS08390)

109. D-glucose transport via ABC system (periplasm), EC 3.6.3.17
   ATP [cytosol] + H2O [cytosol] + D-Glucose [periplasm] => ADP [cytosol] + D-Glucose [cytosol] + H+ [cytosol] + Phosphate [cytosol]
   Genes: WP_048636370.1 and WP_048636371.1 and WP_048636373.1 and WP_053085507.1

110. D-gluconate transport via proton symport, reversible (periplasm)
   D-Gluconate [periplasm] + H+ [periplasm] <=> D-Gluconate [cytosol] + H+ [cytosol]
   Genes: gntT or gntU

111. D-glucose transport via PEP:Pyr PTS (periplasm)
   Phosphoenolpyruvate [cytosol] + D-Glucose [periplasm] => D-Glucose 6-phosphate [cytosol] + Pyruvate [cytosol]
   Genes: (ptsH and crr) or (ptsH and crr and ptsG) or (ptsH and WP_048636056.1 and crr and ptsG) or (ptsH and WP_048636056.1 and crr and WP_048638719.1) or (ptsH and manX and ACN28R_RS08385 and ACN28R_RS08390) or (ptsH and WP_048636056.1 and manX and ACN28R_RS08385 and ACN28R_RS08390)

112. D-glucarate transport via proton symport, reversible (periplasm)
   D-Glucarate [periplasm] + H+ [periplasm] <=> D-Glucarate [cytosol] + H+ [cytosol]
   Genes: WP_048637653.1 or ACN28R_RS06075

113. D-glucose transport in via proton symport (periplasm)
   D-Glucose [periplasm] + H+ [periplasm] => D-Glucose [cytosol] + H+ [cytosol]
   Genes: WP_048639980.1

114. D-glucuronate transport via proton symport, reversible (periplasm)
   D-Glucuronate [periplasm] + H+ [periplasm] <=> D-Glucuronate [cytosol] + H+ [cytosol]
   Genes: ACN28R_RS15870 or WP_048636874.1

115. L-glutamine transport via ABC system (periplasm), EC 3.6.3.21
   ATP [cytosol] + H2O [cytosol] + L-Glutamine [periplasm] => ADP [cytosol] + L-Glutamine [cytosol] + H+ [cytosol] + Phosphate [cytosol]
   Genes: (ACN28R_RS20270 and ACN28R_RS10565) or (glnQ and glnP and glnH)

116. L-glutamate transport via ABC system (periplasm), EC 3.6.3.21
   ATP [cytosol] + H2O [cytosol] + L-Glutamate [periplasm] => ADP [cytosol] + L-Glutamate [cytosol] + H+ [cytosol] + Phosphate [cytosol]
   Genes: (WP_048635676.1 and ACN28R_RS12385 and gltK and ACN28R_RS12395) or (ACN28R_RS17340 and WP_048636562.1 and ACN28R_RS17350 and ACN28R_RS17355) or (ACN28R_RS02895 and WP_048639553.1 and WP_048639554.1 and WP_048639644.1)

117. L-glutamate transport via proton symport, reversible (periplasm)
   L-Glutamate [periplasm] + H+ [periplasm] <=> L-Glutamate [cytosol] + H+ [cytosol]
   Genes: WP_048639450.1

118. Glyceraldehyde facilitated diffusion (periplasm)
   D-Glyceraldehyde [periplasm] <=> D-Glyceraldehyde [cytosol]
   Genes: ACN28R_RS17685

119. Glycine betaine transport via proton symport (periplasm)
   Glycine betaine [periplasm] + H+ [periplasm] => Glycine betaine [cytosol] + H+ [cytosol]
   Genes: proP

120. Sn-Glycerol 2-phosphate transport via ABC system (periplasm)
   ATP [cytosol] + H2O [cytosol] + Glycerol 2-phosphate [periplasm] => ADP [cytosol] + Glycerol 2-phosphate [cytosol] + H+ [cytosol] + Phosphate [cytosol]
   Genes: (WP_048636224.1 and WP_048636657.1 and ugpA and ugpE) or (WP_048636657.1 and ugpA and ugpE and WP_048636660.1)

121. Sn-Glycerol 3-phosphate transport via ABC system (periplasm), EC 3.6.3.20
   ATP [cytosol] + H2O [cytosol] + Glycerol 3-phosphate [periplasm] => ADP [cytosol] + Glycerol 3-phosphate [cytosol] + H+ [cytosol] + Phosphate [cytosol]
   Genes: (WP_048636224.1 and WP_048636657.1 and ugpA and ugpE) or (WP_048636657.1 and ugpA and ugpE and WP_048636660.1)

122. Glycerol-3-phosphate : phosphate antiporter (periplasm)
   Phosphate [cytosol] + Glycerol 3-phosphate [periplasm] => Glycerol 3-phosphate [cytosol] + Phosphate [periplasm]
   Genes: glpT

123. D-glycerate transport via proton symport, reversible (periplasm)
   (R)-Glycerate [periplasm] + H+ [periplasm] <=> (R)-Glycerate [cytosol] + H+ [cytosol]
   Genes: WP_048637653.1 or ACN28R_RS06075

124. Glycolate transport via proton symport, reversible (periplasm)
   Glycolate [periplasm] + H+ [periplasm] <=> Glycolate [cytosol] + H+ [cytosol]
   Genes: ACN28R_RS16255

125. Glycolate transport via sodium symport (periplasm)
   Glycolate [periplasm] + Sodium [periplasm] => Glycolate [cytosol] + Sodium [cytosol]
   Genes: actP

126. Glycerol transport via channel (periplasm)
   Glycerol [cytosol] <=> Glycerol [periplasm]
   Genes: ACN28R_RS17685 (can also be spontaneous)

127. Glycine transport in via proton symport (periplasm)
   Glycine [periplasm] + H+ [periplasm] => Glycine [cytosol] + H+ [cytosol]
   Genes: WP_048637096.1 or WP_048639353.1

128. Guanine transport in via proton symport (periplasm)
   Guanine [periplasm] + H+ [periplasm] => Guanine [cytosol] + H+ [cytosol]
   Genes: ACN28R_RS18455

129. H2O transport via diffusion (periplasm)
   H2O [periplasm] <=> H2O [cytosol]
   Genes: none (spontaneous)

130. H2s transport (periplasm)
   Hydrogen sulfide [cytosol] => Hydrogen sulfide [periplasm]
   Genes: none (spontaneous)

131. Hydrogen transport diffusion (periplasm)
   H2 [periplasm] <=> H2 [cytosol]
   Genes: none (spontaneous)

132. 3-hydroxycinnamic acid transport via proton symport, reversible (periplasm)
   3-hydroxycinnamic acid [periplasm] + H+ [periplasm] <=> 3-hydroxycinnamic acid [cytosol] + H+ [cytosol]
   Genes: WP_048637342.1 or WP_048638683.1

133. Hexanoate transport via proton symport, reversible (periplasm)
   H+ [periplasm] + Hexanoate (n-C6:0) [periplasm] <=> H+ [cytosol] + Hexanoate (n-C6:0) [cytosol]
   Genes: ACN28R_RS12825

134. L-histidine transport via ABC system (periplasm), EC 3.6.3.21
   ATP [cytosol] + H2O [cytosol] + L-Histidine [periplasm] => ADP [cytosol] + H+ [cytosol] + L-Histidine [cytosol] + Phosphate [cytosol]
   Genes: (ACN28R_RS20270 and ACN28R_RS10565) or (ACN28R_RS17340 and WP_048636562.1 and ACN28R_RS17350 and ACN28R_RS17355) or (WP_048637141.1 and hisJ and ACN28R_RS03140 and hisP) or (hisJ and hisQ and ACN28R_RS03140 and hisP)

135. L-histidine reversible transport via proton symport (periplasm)
   H+ [periplasm] + L-Histidine [periplasm] <=> H+ [cytosol] + L-Histidine [cytosol]
   Genes: WP_048637513.1

136. L-homoserineserine efflux via proton symport
   L-Homoserine [cytosol] + H+ [periplasm] => H+ [cytosol] + L-Homoserine [periplasm]
   Genes: WP_048637123.1 or rhtA

137. 3-(3-hydroxyphenyl)propionate transport via proton symport, reversible (periplasm)
   3-(3-hydroxy-phenyl)propionate [periplasm] + H+ [periplasm] <=> 3-(3-hydroxy-phenyl)propionate [cytosol] + H+ [cytosol]
   Genes: WP_048637342.1 or WP_048638683.1

138. ICITt kt
   H+ [periplasm] + Isocitrate [periplasm] <=> H+ [cytosol] + Isocitrate [cytosol]
   Genes: WP_072065910.1

139. L-isoleucine transport via ABC system (periplasm)
   ATP [cytosol] + H2O [cytosol] + L-Isoleucine [periplasm] => ADP [cytosol] + H+ [cytosol] + L-Isoleucine [cytosol] + Phosphate [cytosol]
   Genes: (ACN28R_RS17340 and WP_048636562.1 and ACN28R_RS17350 and ACN28R_RS17355) or (livH and WP_048636645.1 and livG and livF and WP_048639705.1)

140. L-isoleucine reversible transport via proton symport (periplasm)
   H+ [periplasm] + L-Isoleucine [periplasm] <=> H+ [cytosol] + L-Isoleucine [cytosol]
   Genes: WP_048635844.1